AGORA2 Peptoniphilus obesi ph1: Citric acid cycle
Organism: Peptoniphilus obesi ph1
6 reactions and 1 gene.
Reactions are grouped by the subsystem they have in other AGORA2 strains.

1. succinate dehyrdogenase (SUCD4), EC 1.3.99.1
   Flavin adenine dinucleotide reduced + Ubiquinone-8 ⇌ Flavin adenine dinucleotide oxidized + Ubiquinol-8  (cytoplasm)
   MetaNetX MNXR84240

2. fumarate reductase (FRD2), EC 1.3.99.1
   Fumarate + Menaquinol 8 → Menaquinone 8 + Succinate  (cytoplasm)
   MetaNetX MNXR26704

3. succinate dehydrogenase (SUCD1), EC 1.3.5.2
   Flavin adenine dinucleotide oxidized + Succinate ⇌ Flavin adenine dinucleotide reduced + Fumarate  (cytoplasm)
   MetaNetX MNXR82874

4. fumarate reductase (FRD3), EC 1.3.99.1
   2-Demethylmenaquinol 8 + Fumarate → 2-Demethylmenaquinone 8 + Succinate  (cytoplasm)
   MetaNetX MNXR69006

5. fumarate reductase (FRD7), EC 1.3.99.1
   Fumarate + Ubiquinol-8 → Ubiquinone-8 + Succinate  (cytoplasm)

6. Fumarase (FUM), EC 4.2.1.2
   Fumarate + Water ⇌ L-malate  (cytoplasm)
   Genes: HGPB_RS04450
   Rhea 12463; KEGG R01082; MetaNetX MNXR99705